Organism: Sus scrofa

Inferred computationally, by protein orthology, from the curated human pathway; names of forms and residue numbers follow that pathway's proteins.

Steps, following the curated links (steps without a link are placed after those that make their inputs):

Step 1. HMGB1 release from cells
Inputs: HMGB1 [nucleoplasm]
Outputs: HC23,45-HMGB1 [extracellular region]
Activated by: GSDME oligomer:PIP [plasma membrane] | GSDMD pore complex [plasma membrane]
Where:
  HC23,45-HMGB1: with L-cystine (cross-link) at 23
  GSDME oligomer:PIP = complex of 3 GSDME(1-270), 2 PIPs
  PIPs = any of PIP3, PIP2, PI4P
  PIP3 = 1-phosphatidyl-1D-myo-inositol 3,4,5-trisphosphate(7-)
  PIP2 = 1-phosphatidyl-1D-myo-inositol 4,5-bisphosphate(5-)
  PI4P = 1-phosphatidyl-1D-myo-inositol 4-phosphate
  GSDMD pore complex = complex of 3 GSDMD oligomer:PIPs
  GSDMD oligomer:PIPs = complex of 3 GSDMD(1-275), PIPs
PMID: 22293756, 23446148, 20802146, 22344226, 12110890, 23194089, 23797067, 16855214, 18300566, 14532127, 21093407, 12149489, 15331624, 24846056, 10952726
Leads to: step 2, step 3, step 4

Step 2. HMGB1 binds LPS
Inputs: HC23,45-HMGB1 + LPS
Outputs: HC23,45-HMGB1:LPS
Location: extracellular region
Where:
  LPS = lipopolysaccharide
  HC23,45-HMGB1:LPS = complex of HC23,45-HMGB1, LPS
PMID: 21871094, 16878026, 19564572, 19811284, 22869893, 23446148, 21660935, 22344226, 12110890, 23207101, 20547845, 34098868, 24302816, 14532127, 18354232, 15331624, 25559892, 10952726

Step 3. HMGB1 binds LTP
Inputs: HC23,45-HMGB1 + LTA
Outputs: HC23,45-HMGB1:LTA
Location: extracellular region
Where:
  LTA = lipoteichoic acid
  HC23,45-HMGB1:LTA = complex of HC23,45-HMGB1, LTA
PMID: 16878026, 22293756, 16267105, 23446148, 22344226, 12110890, 25660311, 18458151, 23797067, 18300566, 14532127, 12149489, 15331624, 10952726

Step 4. HMGB1 binds TLR4:MD2
Inputs: TLR4:LY96 [plasma membrane] + HC23,45-HMGB1 [extracellular region]
Outputs: HC23,45-HMGB1:TLR4:LY96 [plasma membrane]
Where:
  TLR4:LY96 = complex of 2xN4GlycoAsn-LY96, 2xN4GlycoAsn-TLR4
  2xN4GlycoAsn-LY96: with N4-glycosyl-L-asparagine at 26, N4-glycosyl-L-asparagine at 114
  2xN4GlycoAsn-TLR4: with N4-glycosyl-L-asparagine at 526, N4-glycosyl-L-asparagine at 575
  HC23,45-HMGB1:TLR4:LY96 = complex of TLR4:LY96, HC23,45-HMGB1
PMID: 16878026, 21871094, 19564572, 19811284, 22869893, 23446148, 22344226, 12110890, 23207101, 20547845, 34098868, 24302816, 23508573, 16855214, 14532127, 18354232, 15331624, 25559892, 10952726

Step 5. SFTPA/SFTPD binds TLR2:TLR1
Inputs: TLR1:TLR2 [plasma membrane] + SFTPD oligomer [extracellular region]
Outputs: SFTPA/SFTPD:TLR2:TLR1 [plasma membrane]
Where:
  TLR1:TLR2 = complex of TLR1, TLR2
  SFTPA/SFTPD:TLR2:TLR1 = complex of TLR1:TLR2, SFTPD oligomer
PMID: 11724772, 16834340, 18523248, 16213021, 12817025

Step 6. oxLDL:CD36 binds TLR4:TLR6
Inputs: TLR4:TLR6 + oxLDL:CD36
Outputs: TLR4:TLR6:CD36:oxLDL
Location: plasma membrane
Where:
  TLR4:TLR6 = complex of 2xN4GlycoAsn-TLR4, TLR6
  oxLDL:CD36 = complex of oxidized LDL, 4xPalmC-CD36
  oxidized LDL = complex of hydroxy fatty acid, 1500 CHEST, 10xdHF-10xglutamyl semialdehyde (Pro)-6xL-tyrosine residue-3xOxoH-2xmodified L-lysine residue-N'-formyl-L-kynurenine-APOB(28-4563), 170 TAGs, 7-ketocholesterol, hydroperoxy fatty acid, lysoPC, 670 CHOL, 690 PL
  CHEST = cholesteryl ester
  10xdHF-10xglutamyl semialdehyde (Pro)-6xL-tyrosine residue-3xOxoH-2xmodified L-lysine residue-N'-formyl-L-kynurenine-APOB(28-4563): with L-tyrosine residue at 2665, L-tyrosine residue at 2845, L-tyrosine residue at 4019, L-tyrosine residue at 4531, L-tyrosine residue at 680, L-tyrosine residue at 883, N'-formyl-L-kynurenine at 583, Oxohistidine (from histidine) at 2507, Oxohistidine (from histidine) at 4529, Oxohistidine (from histidine) at 596, dihydroxyphenylalanine (Phe) at 1020, dihydroxyphenylalanine (Phe) at 144, dihydroxyphenylalanine (Phe) at 276, dihydroxyphenylalanine (Phe) at 3295, dihydroxyphenylalanine (Phe) at 3923, dihydroxyphenylalanine (Phe) at 3926, 2 x dihydroxyphenylalanine (Phe) at 4380, dihydroxyphenylalanine (Phe) at 4451, dihydroxyphenylalanine (Phe) at 56, glutamyl semialdehyde (Pro) at 1007, glutamyl semialdehyde (Pro) at 145, glutamyl semialdehyde (Pro) at 2620, glutamyl semialdehyde (Pro) at 2659, glutamyl semialdehyde (Pro) at 3262, glutamyl semialdehyde (Pro) at 3293, glutamyl semialdehyde (Pro) at 3310, glutamyl semialdehyde (Pro) at 3593, glutamyl semialdehyde (Pro) at 65, glutamyl semialdehyde (Pro) at 663, modified L-lysine residue at 2195, modified L-lysine residue at 2208
  TAGs = triglyceride
  lysoPC = lysophosphatidylcholine
  CHOL = cholesterol
  PL = phospholipid
  4xPalmC-CD36: with S-palmitoyl-L-cysteine at 3, S-palmitoyl-L-cysteine at 464, S-palmitoyl-L-cysteine at 466, S-palmitoyl-L-cysteine at 7
  TLR4:TLR6:CD36:oxLDL = complex of TLR4:TLR6, oxLDL:CD36
PMID: 23812099, 7685021, 20037584

Step 7. Calprotectin binds TLR4:MD2
Inputs: TLR4:LY96 [plasma membrane] + S100A8:S100A9 [extracellular region]
Outputs: TLR4:LY96:S100A8:S100A9 [plasma membrane]
Where:
  S100A8:S100A9 = complex of S100A9, S100A8
  TLR4:LY96:S100A8:S100A9 = complex of TLR4:LY96, S100A8:S100A9
PMID: 24231443, 10728757, 24202303, 22267331, 9083090, 22127564, 15699168, 22363402, 14555857, 26249667, 15598812, 24975020, 16682612, 11435486, 23626736, 26165843, 17767165, 16216873, 19762566, 8445331, 17553524, 25970343, 21782178, 16943388, 25860480, 15191538, 20473308, 22489132, 19451397, 23874727

Step 8. oxPL binds LBP
Inputs: oxidised phospholipid + A0A287B5Y6
Outputs: LBP:oxPL
Location: extracellular region
Where:
  LBP:oxPL = complex of oxidised phospholipid, A0A287B5Y6
PMID: 18559343, 19112167, 12775576, 12214235

Step 9. oxPL binds CD14
Inputs: CD14(20-345) + oxidised phospholipid
Outputs: CD14:oxPL
Location: extracellular region
Where:
  CD14:oxPL = complex of CD14(20-345), oxidised phospholipid
PMID: 18559343, 19112167, 12775576, 12214235

Step 10. SFTPA/SFTPD binds TLR4:MD2
Inputs: TLR4:LY96 [plasma membrane] + SFTPD oligomer [extracellular region]
Outputs: SP-A/SP-D:TLR4:MD2 [plasma membrane]
Where:
  SP-A/SP-D:TLR4:MD2 = complex of TLR4:LY96, SFTPD oligomer
PMID: 15250230, 11278637, 15905537, 15308505, 1634623, 10047533, 11181966, 11943658, 12055204, 11901176, 16834340, 18990700, 20413160, 19155216, 17544824, 22701116, 23747872, 17981957, 16754682, 11181646, 7980398, 16130114, 20048345, 16213021, 16114131, 10384140

Step 11. Cleaved fibrinogen products bind TLR4:LY96
Inputs: TLR4:LY96 [plasma membrane] + FGA, FGB, FGG [extracellular region]
Outputs: TLR4:LY96:cleaved fibrinogen [plasma membrane]
Where:
  FGA, FGB, FGG = any of FGA(20-35), FGB(31-44), FGG
  TLR4:LY96:cleaved fibrinogen = complex of TLR4:LY96, FGA, FGB, FGG
PMID: 11509636, 23950537, 17624583

Step 12. G or G analog binds C-ter TLR7 dimer
Inputs: C-ter TLR7 dimer [endolysosome membrane] + G analog [endolysosome lumen]
Outputs: G analog:C-ter TLR7 dimer [endolysosome membrane]
Where:
  C-ter TLR7 dimer = complex of 2 TLR7(?-1049)
  G analog = any of 2',3'-cyclic GMP, Gua-Rib, 8-OHdG, dG
  Gua-Rib = guanosine
  8-OHdG = 8-hydroxy-2'-deoxyguanosine
  dG = 2'-deoxyguanosine
  G analog:C-ter TLR7 dimer = complex of C-ter TLR7 dimer, G analog
PMID: 35730566, 30566863, 27769507, 31608988, 14976262, 33718825, 16368889, 16330816, 25599397, 24316048, 26489884, 23123977, 35477763, 27742543, 26382853, 23019335, 30210502

Step 13. S100A1 binds TLR4:LY96
Inputs: TLR4:LY96 [plasma membrane] + S100A1 dimer:Ca(2+) [extracellular region]
Outputs: S100A1:TLR4:LY96 [plasma membrane]
Where:
  S100A1 dimer:Ca(2+) = complex of 4 Ca2+, 2 S100A1
  S100A1:TLR4:LY96 = complex of TLR4:LY96, S100A1 dimer:Ca(2+)
PMID: 16169012, 24833748, 26213580, 21851887, 25157660, 22336719, 25880347

Participating genes (19): A0A287B5Y6, APOB, CD14, CD36, FGA, FGB, FGG, GSDMD, GSDME, HMGB1, LY96, S100A1, S100A8, S100A9, TLR1, TLR2, TLR4, TLR6, TLR7

Pathway: Regulation of TLR by endogenous ligand
Reactome R-SSC-5686938

Parent pathway: Toll-like Receptor Cascades

PMID: 20629986, 23028349, 20706656, 19540364, 20954191, 25391648, 23234648, 20179153